One subsystem of EMBL GEMs Runella limosa DSM 17973, a genome-scale metabolic model of Runella limosa DSM 17973: 3 reactions and 4 genes.
The model file names no subsystems; reactions are grouped by the subsystem or pathway that their identifiers have in BiGG, VMH, KEGG or MetaCyc, so a group may be only a fragment of its pathway.

1. Acetoin dehydrogenase, EC 1.1.1.303
   NAD+ + R Acetoin => H+ + NADH + Diacetyl  (cytosol)
   Genes: WP_028523613.1

2. Acetoin dehydrogenase
   NADP+ + R Acetoin => H+ + NADPH + Diacetyl  (cytosol)
   Genes: WP_028523613.1

3. HCO3 equilibration reaction, EC 4.2.1.1
   CO2 + H2O <=> H+ + Bicarbonate  (cytosol)
   Genes: WP_028524354.1 or WP_028524356.1 or WP_028524357.1 (can also be spontaneous)

Genes: WP_028523613.1, WP_028524354.1, WP_028524356.1, WP_028524357.1

Subsystem: Butanoate metabolism